A KEGG organism pathway
Organism: Erwinia pyrifoliae DSM 12163 (Prokaryotes > Bacteria > Enterobacteria > Erwinia)
Projected from a reference pathway through KEGG orthologs, so not all of it need apply to this organism.

Reactions:
* L-Tyrosine => L-Tyrosyl-tRNA(Tyr). ATP + L-Tyrosine + tRNA(Tyr) <=> AMP + Diphosphate + L-Tyrosyl-tRNA(Tyr) (R02918, EC 6.1.1.1). Catalysed by tyrosyl-tRNA synthetase: tyrS (EPYR_02025).
* L-Alanine => L-Alanyl-tRNA. ATP + L-Alanine + tRNA(Ala) <=> AMP + Diphosphate + L-Alanyl-tRNA (R03038, EC 6.1.1.7). Catalysed by alanyl-tRNA synthetase: alaS (EPYR_03031).
* L-Arginine => L-Arginyl-tRNA(Arg). ATP + L-Arginine + tRNA(Arg) <=> AMP + Diphosphate + L-Arginyl-tRNA(Arg) (R03646, EC 6.1.1.19). Catalysed by arginyl-tRNA synthetase: argS (EPYR_01669).
* L-Asparagine => L-Asparaginyl-tRNA(Asn). ATP + L-Asparagine + tRNA(Asn) <=> AMP + Diphosphate + L-Asparaginyl-tRNA(Asn) (R03648, EC 6.1.1.22). Catalysed by asparaginyl-tRNA synthetase: asnS (EPYR_02432).
* L-Cysteine => L-Cysteinyl-tRNA(Cys). ATP + L-Cysteine + tRNA(Cys) <=> AMP + Diphosphate + L-Cysteinyl-tRNA(Cys) (R03650, EC 6.1.1.16). Catalysed by cysteinyl-tRNA synthetase: cysS (EPYR_02768).
* L-Glutamine => Glutaminyl-tRNA. ATP + L-Glutamine + tRNA(Gln) <=> AMP + Diphosphate + Glutaminyl-tRNA (R03652, EC 6.1.1.18). Catalysed by glutaminyl-tRNA synthetase: glnS (EPYR_02666).
* Glycine => Glycyl-tRNA(Gly). ATP + Glycine + tRNA(Gly) <=> AMP + Diphosphate + Glycyl-tRNA(Gly) (R03654, EC 6.1.1.14). Catalysed by glycyl-tRNA synthetase alpha chain: glyQ (EPYR_03905); glycyl-tRNA synthetase beta chain: glyS (EPYR_03906).
* L-Histidine => L-Histidyl-tRNA(His). ATP + L-Histidine + tRNA(His) <=> AMP + Diphosphate + L-Histidyl-tRNA(His) (R03655, EC 6.1.1.21). Catalysed by histidyl-tRNA synthetase: hisS (EPYR_01109).
* L-Isoleucine => L-Isoleucyl-tRNA(Ile). ATP + L-Isoleucine + tRNA(Ile) <=> AMP + Diphosphate + L-Isoleucyl-tRNA(Ile) (R03656, EC 6.1.1.5). Catalysed by isoleucyl-tRNA synthetase: ileS (EPYR_00741).
* L-Leucine => L-Leucyl-tRNA. ATP + L-Leucine + tRNA(Leu) <=> AMP + Diphosphate + L-Leucyl-tRNA (R03657, EC 6.1.1.4). Catalysed by leucyl-tRNA synthetase: leuS (EPYR_02686).
* L-Lysine => L-Lysyl-tRNA. ATP + L-Lysine + tRNA(Lys) <=> AMP + Diphosphate + L-Lysyl-tRNA (R03658, EC 6.1.1.6). Catalysed by lysyl-tRNA synthetase, class II: lysS (EPYR_03163).
* L-Methionine => L-Methionyl-tRNA. ATP + L-Methionine + tRNA(Met) <=> AMP + Diphosphate + L-Methionyl-tRNA (R03659, EC 6.1.1.10). Catalysed by methionyl-tRNA synthetase: metG (EPYR_00418), metG (EPYR_01452).
* L-Methionyl-tRNA + 10-Formyltetrahydrofolate <=> Tetrahydrofolate + N-Formylmethionyl-tRNA (R03940, EC 2.1.2.9). Catalysed by methionyl-tRNA formyltransferase: fmt (EPYR_03603).
* L-Phenylalanine => L-Phenylalanyl-tRNA(Phe). ATP + L-Phenylalanine + tRNA(Phe) <=> AMP + Diphosphate + L-Phenylalanyl-tRNA(Phe) (R03660, EC 6.1.1.20). Catalysed by phenylalanyl-tRNA synthetase alpha chain: pheS (EPYR_02079); phenylalanyl-tRNA synthetase beta chain: pheT (EPYR_02078).
* L-Proline => L-Prolyl-tRNA(Pro). ATP + L-Proline + tRNA(Pro) <=> AMP + Diphosphate + L-Prolyl-tRNA(Pro) (R03661, EC 6.1.1.15). Catalysed by prolyl-tRNA synthetase: proS (EPYR_00945).
* L-Serine => L-Seryl-tRNA(Ser). ATP + L-Serine + tRNA(Ser) <=> AMP + Diphosphate + L-Seryl-tRNA(Ser) (R03662, EC 6.1.1.11). Catalysed by seryl-tRNA synthetase: serS (EPYR_02464).
* L-Threonine => L-Threonyl-tRNA(Thr). ATP + L-Threonine + tRNA(Thr) <=> AMP + Diphosphate + L-Threonyl-tRNA(Thr) (R03663, EC 6.1.1.3). Catalysed by threonyl-tRNA synthetase: thrS (EPYR_02083).
* L-Tryptophan => L-Tryptophanyl-tRNA(Trp). ATP + L-Tryptophan + tRNA(Trp) <=> AMP + Diphosphate + L-Tryptophanyl-tRNA(Trp) (R03664, EC 6.1.1.2). Catalysed by tryptophanyl-tRNA synthetase: trpS (EPYR_03668).
* L-Valine => L-Valyl-tRNA(Val). ATP + L-Valine + tRNA(Val) <=> AMP + Diphosphate + L-Valyl-tRNA(Val) (R03665, EC 6.1.1.9). Catalysed by valyl-tRNA synthetase: valS (EPYR_00399).
* L-Aspartate => L-Aspartyl-tRNA(Asp). tRNA(Asp) + L-Aspartate + ATP <=> L-Aspartyl-tRNA(Asp) + Diphosphate + AMP (R05577, EC 6.1.1.12). Catalysed by aspartyl-tRNA synthetase: aspS (EPYR_01681).
* L-Glutamate => L-Glutamyl-tRNA(Glu). tRNA(Glu) + L-Glutamate + ATP <=> L-Glutamyl-tRNA(Glu) + Diphosphate + AMP (R05578, EC 6.1.1.17). Catalysed by glutamyl-tRNA synthetase: gltX (EPYR_01230).
* L-Serine => L-Seryl-tRNA(Sec). ATP + L-Serine + tRNA(Sec) <=> AMP + Diphosphate + L-Seryl-tRNA(Sec) (R08218, EC 6.1.1.11). Catalysed by seryl-tRNA synthetase: serS.
* L-Seryl-tRNA(Sec) => L-Selenocysteinyl-tRNA(Sec). L-Seryl-tRNA(Sec) + Selenophosphoric acid <=> L-Selenocysteinyl-tRNA(Sec) + Orthophosphate (R08219, EC 2.9.1.1). Catalysed by L-seryl-tRNA(Ser) seleniumtransferase: selA (EPYR_00562).

Other genes on the map:
* EPYR_t011: tRNA-Ala [K14218]
* EPYR_t017: tRNA-Ala [K14218]
* EPYR_t033: tRNA-Ala [K14218]
* EPYR_t034: tRNA-Ala [K14218]
* EPYR_t073: tRNA-Ala [K14218]
* EPYR_t005: tRNA-Arg [K14219]
* EPYR_t035: tRNA-Arg [K14219]
* EPYR_t061: tRNA-Arg [K14219]
* EPYR_t065: tRNA-Arg [K14219]
* EPYR_t066: tRNA-Arg [K14219]
* EPYR_t067: tRNA-Arg [K14219]
* EPYR_t037: tRNA-Asn [K14220]
* EPYR_t038: tRNA-Asn [K14220]
* EPYR_t039: tRNA-Asn [K14220]
* EPYR_t040: tRNA-Asn [K14220]
* EPYR_t003: tRNA-Asp [K14221]
* EPYR_t062: tRNA-Asp [K14221]
* EPYR_t063: tRNA-Asp [K14221]
* EPYR_t047: tRNA-Cys [K14222]
* EPYR_t056: tRNA-Gln [K14223]
* EPYR_t058: tRNA-Gln [K14223]
* EPYR_t059: tRNA-Gln [K14223]
* EPYR_t001: tRNA-Glu [K14224]
* EPYR_t002: tRNA-Glu [K14224]
* EPYR_t028: tRNA-Glu [K14224]
* EPYR_t064: tRNA-Glu [K14224]
* EPYR_t014: tRNA-Gly [K14225]
* EPYR_t022: tRNA-Gly [K14225]
* EPYR_t023: tRNA-Gly [K14225]
* EPYR_t024: tRNA-Gly [K14225]
* EPYR_t048: tRNA-Gly [K14225]
* EPYR_t060: tRNA-Gly [K14225]
* EPYR_t006: tRNA-His [K14226]
* EPYR_t010: tRNA-Ile [K14227]
* EPYR_t016: tRNA-Ile [K14227]
* EPYR_t074: tRNA-Ile [K14227]
* EPYR_t007: tRNA-Leu [K14228]
* EPYR_t019: tRNA-Leu [K14228]
* EPYR_t020: tRNA-Leu [K14228]
* EPYR_t026: tRNA-Leu [K14228]
* EPYR_t027: tRNA-Leu [K14228]
* EPYR_t046: tRNA-Leu [K14228]
* EPYR_t055: tRNA-Leu [K14228]
* EPYR_t029: tRNA-Lys [K14229]
* EPYR_t051: tRNA-Lys [K14229]
* EPYR_t052: tRNA-Lys [K14229]
* EPYR_t053: tRNA-Lys [K14229]
* EPYR_t025: tRNA-Met [K14230]
* EPYR_t054: tRNA-Met [K14230]
* EPYR_t057: tRNA-Met [K14230]
* EPYR_t069: tRNA-Met [K14230]
* EPYR_t070: tRNA-Met [K14230]
* EPYR_t071: tRNA-Met [K14230]
* EPYR_t021: tRNA-Phe [K14231]
* EPYR_t072: tRNA-Phe [K14231]
* EPYR_t008: tRNA-Pro [K14232]
* EPYR_t009: tRNA-Pro [K14232]
* EPYR_t036: tRNA-Pro [K14232]
* EPYR_t041: tRNA-Ser [K14233]
* EPYR_t042: tRNA-Ser [K14233]
* EPYR_t049: tRNA-Ser [K14233]
* EPYR_t050: tRNA-Ser [K14233]
* EPYR_t068: tRNA-Ser [K14233]
* EPYR_t012: tRNA-Thr [K14234]
* EPYR_t015: tRNA-Thr [K14234]
* EPYR_t018: tRNA-Thr [K14234]
* EPYR_t004: tRNA-Trp [K14235]
* EPYR_t013: tRNA-Tyr [K14236]
* EPYR_t043: tRNA-Tyr [K14236]
* EPYR_t030: tRNA-Val [K14237]
* EPYR_t031: tRNA-Val [K14237]
* EPYR_t032: tRNA-Val [K14237]
* EPYR_t044: tRNA-Val [K14237]
* EPYR_t045: tRNA-Val [K14237]

This pathway is Aminoacyl-tRNA biosynthesis - Erwinia pyrifoliae DSM 12163.
KEGG pathway epr00970
Class: Genetic Information Processing > Translation
